Organism: Weissella viridescens. Proteins placed by automatic annotation (unreviewed entries).

Sub-pathway: malonyl-CoA from acetyl-CoA
Step 1 of 1: acetyl-CoA carboxytransferase (EC 2.1.3.15). Genes: accD (IV50_GL001120, A0A0R2GZI8), IV50_GL001121 (A0A0R2H957)
  N(6)-carboxybiotinyl-L-lysyl-[protein] + acetyl-CoA = N(6)-biotinyl-L-lysyl-[protein] + malonyl-CoA [RHEA:54728]

Pathway: malonyl-CoA biosynthesis (lipid metabolism) in Weissella viridescens.
